# Mycolic acid biosynthesis - Streptomyces aquilus
KEGG pathway saqu00074
Organism: Streptomyces aquilus (Prokaryotes > Bacteria > Actinomycetota > Streptomyces)
Projected from a reference pathway through KEGG orthologs, so not all of it need apply to this organism.
Class: Metabolism > Lipid metabolism

[Reactions]
  Acetyl-CoA => Malonyl-CoA. ATP + Acetyl-CoA + HCO3- <=> ADP + Orthophosphate + Malonyl-CoA (R00742, EC 6.4.1.2). Catalysed by acetyl-CoA/propionyl-CoA/long-chain acyl-CoA carboxylase, biotin carboxylase, biotin carboxyl carrier protein: EJC51_30500.
  Malonyl-CoA + Acyl-carrier protein => Malonyl-[acyl-carrier protein]. Malonyl-CoA + Acyl-carrier protein <=> CoA + Malonyl-[acyl-carrier protein] (R01626, EC 2.3.1.39). Catalysed by [acyl-carrier-protein] S-malonyltransferase: EJC51_15810, EJC51_36210, EJC51_44010.
  Long-chain trans-2-enoyl-[acyl-carrier protein] => Long-chain acyl-[acyl-carrier protein]. Long-chain acyl-[acyl-carrier protein] + NAD+ <=> Long-chain trans-2-enoyl-[acyl-carrier protein] + NADH + H+ (R13261, EC 1.3.1.118). Catalysed by meromycolic acid enoyl-[acyl-carrier protein] reductase: fabI (EJC51_12120), fabI (EJC51_43830).
  Very-long-chain trans-2-enoyl-[acyl-carrier protein] => Very-long-chain acyl-[acyl-carrier protein]. Very-long-chain acyl-[acyl-carrier protein] + NAD+ <=> Very-long-chain trans-2-enoyl-[acyl-carrier protein] + NADH + H+ (R13265, EC 1.3.1.118). Catalysed by meromycolic acid enoyl-[acyl-carrier protein] reductase: fabI.
  Ultra-long-chain mono-unsaturated trans-2-enoyl-[acyl-carrier protein] => Ultra-long-chain mono-unsaturated acyl-[acyl-carrier protein]. Ultra-long-chain mono-unsaturated acyl-[acyl-carrier protein] + NAD+ <=> Ultra-long-chain mono-unsaturated trans-2-enoyl-[acyl-carrier protein] + NADH + H+ (R13269, EC 1.3.1.118). Catalysed by meromycolic acid enoyl-[acyl-carrier protein] reductase: fabI.
  Ultra-long-chain di-unsaturated trans-2-enoyl-[acyl-carrier protein] => Ultra-long-chain di-unsaturated acyl-[acyl-carrier protein]. Ultra-long-chain di-unsaturated acyl-[acyl-carrier protein] + NAD+ <=> Ultra-long-chain di-unsaturated trans-2-enoyl-[acyl-carrier protein] + NADH + H+ (R13273, EC 1.3.1.118). Catalysed by meromycolic acid enoyl-[acyl-carrier protein] reductase: fabI.
  Very-long-chain acyl-CoA => Very-long-chain alpha-carboxyacyl-CoA. ATP + Very-long-chain acyl-CoA + HCO3- <=> ADP + Orthophosphate + Very-long-chain alpha-carboxyacyl-CoA (R13256, EC 6.4.1.-). Catalysed by acetyl-CoA/propionyl-CoA/long-chain acyl-CoA carboxylase, biotin carboxylase, biotin carboxyl carrier protein: EJC51_30500; propionyl-CoA/long-chain acyl-CoA carboxylase carboxyl transferase subunit: EJC51_30530.
  Apo-[acyl-carrier protein] => Acyl-carrier protein. CoA + Apo-[acyl-carrier protein] <=> Adenosine 3',5'-bisphosphate + Acyl-carrier protein (R01625, EC 2.7.8.7). Catalysed by holo-[acyl-carrier protein] synthase: EJC51_29325; enterobactin synthetase component D / holo-[acyl-carrier protein] synthase: EJC51_38955.

[Other genes on the map]
  EJC51_39250: acyl-ACP desaturase [K03921; EC 1.14.19.2, 1.14.19.11, 1.14.19.26]
